Proline degradation

Organism: Brassica napus
Source: Plant Reactome R-BNA-1119337; GO: L-proline catabolic process (GO:0006562)

Inferred computationally, by protein orthology, from the curated rice pathway; names of forms and residue numbers follow that pathway's proteins.

Part of: Amino acid catabolism

Steps:

Reaction 1: 1-pyrroline-5-carboxylate dehydrogenase
H2O + 1PYR-5COOH [mitochondrial matrix] + NAD+ [mitochondrial matrix] -> NADH [mitochondrial matrix] + L-Glu [mitochondrial matrix]
Catalysed by: Aldehyde dehydrogenase [mitochondrial matrix], L-glutamate gamma-semialdehyde dehydrogenase (NAD+) activity (EC 1.2.1.88)
Where:
  1PYR-5COOH = (S)-1-pyrroline-5-carboxylate
  L-Glu = L-glutamate(1-)
  Aldehyde dehydrogenase = any of Homologues of Aldehyde dehydrogenase, Homologues of Succinate-semialdehyde dehydrogenase
  Homologues of Aldehyde dehydrogenase = any of GSBRNA2T00033883001, GSBRNA2T00003332001, GSBRNA2T00114120001
  Homologues of Succinate-semialdehyde dehydrogenase = any of GSBRNA2T00148100001, GSBRNA2T00146351001

Genes (5): GSBRNA2T00003332001, GSBRNA2T00033883001, GSBRNA2T00114120001, GSBRNA2T00146351001, GSBRNA2T00148100001